# Protein modification > phosphorylation > TKL protein kinase superfamily > protein kinase (LRR-IV)

Organism: Vaccinium macrocarpon
Source: MapMan bin assignment (PLAZA 5.0)

Genes assigned to this bin (3):
- vmacro00226
- vmacro06772
- vmacro13408

Identifier: 18.4.1.4
Parent bin: Protein modification > phosphorylation > TKL protein kinase superfamily
